# Base excision repair - Spongiibacter nanhainus
KEGG pathway snan03410
Organism: Spongiibacter nanhainus (Prokaryotes > Bacteria > other Gammaproteobacteria > Spongiibacter)
The steps and any description are KEGG's general ones. This genome's genes are matched to them by orthology.
Only part of this genome's gene assignments is listed here.
Class: Genetic Information Processing > Replication and repair

Genes
ligA (I6N98_10285): DNA ligase (NAD+) [K01972; EC 6.5.1.2]
polA (I6N98_00320): DNA polymerase I [K02335; EC 2.7.7.7]
mutY (I6N98_02335): A/G-specific adenine glycosylase [K03575; EC 3.2.2.31]
ung (I6N98_05700): uracil-DNA glycosylase [K03648; EC 3.2.2.27]
recJ (I6N98_05220): single-stranded-DNA-specific exonuclease [K07462; EC 3.1.-.-]
mutM (I6N98_03485): formamidopyrimidine-DNA glycosylase [K10563; EC 3.2.2.23, 4.2.99.18]
nth (I6N98_12330): endonuclease III [K10773; EC 3.2.2.-, 4.2.99.18]
